A KEGG organism pathway
Organism: Neopusillimonas aestuarii (Prokaryotes > Bacteria > Betaproteobacteria > Neopusillimonas)
The steps and any description are KEGG's general ones. This genome's genes are matched to them by orthology.
Only part of this genome's gene assignments is listed here.

Reactions:
  D-Glucose 1-phosphate <=> UDP-glucose. UTP + D-Glucose 1-phosphate <=> Diphosphate + UDP-glucose (R00289, EC 2.7.7.9). Catalysed by UTP--glucose-1-phosphate uridylyltransferase: galU (G9Q38_04925).
  D-Glucose 1-phosphate <=> alpha-D-Glucose 6-phosphate (R00959, EC 5.4.2.2). Catalysed by phosphomannomutase / phosphoglucomutase: G9Q38_14500.

This pathway is Galactose metabolism - Neopusillimonas aestuarii.
KEGG pathway pud00052
Class: Metabolism > Carbohydrate metabolism
